Organism: Brassica rapa
Source: MapMan bin assignment (PLAZA 5.0)

Genes assigned to this bin (6):
BraA03t11465Z, BraA05t19621Z, BraA09t40327Z, BraA04t16139Z, BraA04t18488Z, BraA05t19620Z

MapMan bin: Solute transport > carrier-mediated transport > APC superfamily > AAAP family > proline transporter (ProT)
Identifier: 24.2.3.4.3
Parent bin: Solute transport > carrier-mediated transport > APC superfamily > AAAP family
